Target: Kash5
Organism: Rattus norvegicus (translated from human by orthology)
Identifier: D3ZPX3

Regulation collected from pathway and interaction resources:
1. Binding partners, no direction known: A0A8I5ZR21 [HuRI, IntAct; PMID 25416956, 27107012, 32296183]; A0A8I6AC00 [HINT, IntAct; PMID 33058875, 33393904]; A0A8I6GKK8 [HuRI, IntAct; PMID 25416956, 32296183]; A6ICI5 [HuRI, IntAct; PMID 25416956, 32296183]; B2GV49 [HPRD, SPIKE; PMID 16189514]; Bag5 [HuRI, IntAct; PMID 25416956, 32296183]; Bcl2l2 [HuRI, InnateDB, IntAct; PMID 25416956, 27107012, 32296183]; Cdc73 [HINT, IntAct; PMID 25910212, 25416956]; Crabp2 [HuRI, IntAct; PMID 25416956, 32296183]; Cybc1 [HuRI, IntAct; PMID 25416956, 32296183]; Emd [HINT, HuRI, IntAct; PMID 25910212, 27107012, 32296183]; Galnt2 [HuRI, IntAct; PMID 25416956, 32296183]; Gosr2 [HuRI, IntAct; PMID 25416956, 32296183]; Jagn1 [HuRI, IntAct; PMID 25416956, 32296183]; Lhfpl5 [HINT, HuRI, IntAct; PMID 25910212, 25416956, 32296183]; Mtx2 [HuRI, IntAct; PMID 25416956, 32296183]; Nrip3 [HuRI, IntAct; PMID 25416956, 32296183]; Ppp1r18 [HuRI, IntAct; PMID 25416956, 32296183]; Ripply2 [HuRI, IntAct; PMID 25416956, 27107012, 32296183]; Rnf146 [HuRI, IntAct; PMID 27107012, 32296183]; Senp2 [HuRI, IntAct; PMID 25416956, 32296183]; Slc30a2 [HINT, HuRI, IntAct; PMID 25910212, 25416956, 32296183]; Slc41a2 [HuRI, IntAct; PMID 25416956, 32296183]; Stx5 [HuRI, IntAct; PMID 25416956, 32296183]; Tmem11 [HuRI, IntAct; PMID 27107012, 32296183]